One subsystem of Roseitalea-porphyridii (paromita98/RECONSTRUCTION-OF-GENOME-SCALE-METABOLIC-MODEL), a genome-scale metabolic model of Roseitalea porphyridii: 6 reactions and 3 genes.

1. (R)-3-Hydroxytetradecanoly-[acyl-carrier-protein]:UDP-N-acetyl-glucosamine 3-O-(3-hydroxytetradecanoyl)transferase, EC 2.3.1.129
   UDP-N-acetylglucosamine + HMA -> UDP-3-O-(beta-hydroxymyristoyl)-N-acetylglucosamine + ACP  (cytosol)
   Genes: NZ_CP036532_1_1788909_1789712

2. UDP-3-O-[(3R)-3-hydroxymyristoyl]-N-acetylglucosamine amidohydrolase, EC 3.5.1.108
   H2O + UDP-3-O-(beta-hydroxymyristoyl)-N-acetylglucosamine <-> Acetate + UDP-3-O-(beta-hydroxymyristoyl)-D-glucosamine  (cytosol)
   Genes: NZ_CP036532_1_2726010_2725153

3. (3R)-3-hydroxymyristoyl-[acyl-carrier protein]:UDP-3-O-[(3R)-3-hydroxymyristoyl]-alpha-D-glucosamine N-acetyltransferase, EC 2.3.1.191
   UDP-3-O-(beta-hydroxymyristoyl)-D-glucosamine + HMA -> H+ + UDP-2,3-bis(3-hydroxytetradecanoyl)glucosamine + ACP  (cytosol)
   Genes: NZ_CP036532_1_1787333_1788391

4. UDP-2,3-bis[(3R)-3-hydroxymyristoyl]-alpha-D-glucosamine 2,3-bis[(3R)-3-hydroxymyristoyl]-beta-D-glucosaminyl 1-phosphate phosphohydrolase, EC 3.6.1.54
   H2O + UDP-2,3-bis(3-hydroxytetradecanoyl)glucosamine -> 2 H+ + UMP + Lipid X  (cytosol)

5. UDP-2,3-bis(3-hydroxytetradecanoyl)glucosamine:2,3-bis-(3-hydroxytetradecanoyl)-alpha-D-glucosaminyl-1-phosphate 2,3-bis(3-hydroxytetradecanoyl)-glucosaminyltransferase, EC 2.4.1.182
   UDP-2,3-bis(3-hydroxytetradecanoyl)glucosamine + Lipid X <-> UDP + Lipid A disaccharide  (cytosol)

6. ATP:2,3,2',3'-tetrakis(3-hydroxytetradecanoyl)-D-glucosaminyl-beta-D-1,6-glucosaminyl-alpha-phosphate 4-O'-phosphotransferase, EC 2.7.1.130
   ATP + Lipid A disaccharide -> H+ + ADP + Lipid IV(A)  (cytosol)

Subsystem: lipid IVA biosynthesis (generic)